A KEGG organism pathway
Organism: Citrobacter amalonaticus Y19 (Prokaryotes > Bacteria > Enterobacteria > Citrobacter)
The steps and any description are KEGG's general ones. This genome's genes are matched to them by orthology.

## Reactions
- Trinitrotoluene => 4-Hydroxylamino-2,6-dinitrotoluene. Trinitrotoluene + 2 NADPH + 2 H+ <=> 4-Hydroxylamino-2,6-dinitrotoluene + 2 NADP+ + H2O (R08014, EC 1.-.-.-). Catalysed by nitroreductase: F384_03960; nitroreductase / dihydropteridine reductase: F384_02450; N-ethylmaleimide reductase: F384_06465, F384_19890.
- 2,4-Diamino-6-nitrotoluene <=> 2,4-Diamino-6-hydroxylaminotoluene (R08034, EC 1.12.99.6, 1.2.7.4). Catalysed by anaerobic carbon-monoxide dehydrogenase iron sulfur subunit: F384_12625; anaerobic carbon-monoxide dehydrogenase catalytic subunit: F384_12620; hydrogenase large subunit: F384_25250; hydrogenase small subunit: F384_25235.
- Trinitrotoluene => 4-Hydroxylamino-2,6-dinitrotoluene. Trinitrotoluene + 2 NADH + 2 H+ <=> 4-Hydroxylamino-2,6-dinitrotoluene + 2 NAD+ + H2O (R08017, EC 1.-.-.-). Catalysed by nitroreductase: F384_03960; nitroreductase / dihydropteridine reductase: F384_02450; N-ethylmaleimide reductase: F384_06465, F384_19890.
- Trinitrotoluene => 2-Hydroxylamino-4,6-dinitrotoluene. Trinitrotoluene + 2 NADH + 2 H+ <=> 2-Hydroxylamino-4,6-dinitrotoluene + 2 NAD+ + H2O (R08042, EC 1.-.-.-). Catalysed by nitroreductase: F384_03960; nitroreductase / dihydropteridine reductase: F384_02450; N-ethylmaleimide reductase: F384_06465, F384_19890.

The pathway described above: Nitrotoluene degradation - Citrobacter amalonaticus Y19
KEGG pathway cama00633
Class: Metabolism > Xenobiotics biodegradation and metabolism
